A KEGG organism pathway
Organism: Ktedonobacteria bacterium brp13 (Prokaryotes > Bacteria > Chloroflexota > unclassified Ktedonobacteria)
Derived from the reference map by orthology, which does not show that the pathway is active here.

[Reactions]
- UDP-glucose <=> UDP-glucuronate. UDP-glucose + H2O + 2 NAD+ <=> UDP-glucuronate + 2 NADH + 2 H+ (R00286, EC 1.1.1.22). Catalysed by UDPglucose 6-dehydrogenase: ccbrp13_42590.
- Xylitol <=> D-Xylulose. Xylitol + NAD+ <=> D-Xylulose + NADH + H+ (R01896, EC 1.1.1.9). Catalysed by D-xylulose reductase: ccbrp13_11680.
- D-Xylulose <=> D-Xylulose 5-phosphate. ATP + D-Xylulose <=> ADP + D-Xylulose 5-phosphate (R01639, EC 2.7.1.17). Catalysed by xylulokinase: ccbrp13_24820, ccbrp13_33360, ccbrp13_33390.
- D-Glucose 1-phosphate => UDP-glucose. UTP + D-Glucose 1-phosphate <=> Diphosphate + UDP-glucose (R00289, EC 2.7.7.9). Catalysed by UTP--glucose-1-phosphate uridylyltransferase: galU (ccbrp13_46050).
- D-Glucuronate <=> D-Fructuronate (R01482, EC 5.3.1.12). Catalysed by glucuronate isomerase: uxaC (ccbrp13_10220).
- D-Galacturonate <=> D-Tagaturonate (R01983, EC 5.3.1.12). Catalysed by glucuronate isomerase: uxaC.
- D-Xylonate <=> 2-Dehydro-3-deoxy-D-xylonate. D-Xylonate <=> 2-Dehydro-3-deoxy-D-xylonate + H2O (R02429, EC 4.2.1.82). Catalysed by xylonate dehydratase: ccbrp13_37250.
- 2,5-Dioxopentanoate => 2-Oxoglutarate. 2,5-Dioxopentanoate + NAD+ + H2O <=> 2-Oxoglutarate + NADH + H+ (R11768, EC 1.2.1.-). Catalysed by alpha-ketoglutaric semialdehyde dehydrogenase: ccbrp13_50630.
- D-Xylose <=> D-Xylulose (R01432, EC 5.3.1.5). Catalysed by xylose isomerase: xylA (ccbrp13_35580).
- D-Xylulose <=> D-Lyxose (R01898, EC 5.3.1.15). Catalysed by D-lyxose ketol-isomerase: ccbrp13_30490.
- D-Tagaturonate <=> D-Fructuronate (R11624, EC 5.1.2.7). Catalysed by tagaturonate epimerase: ccbrp13_00910, ccbrp13_05280.
- D-Ribulose 5-phosphate <=> D-Xylulose 5-phosphate (R01529, EC 5.1.3.1). Catalysed by ribulose-phosphate 3-epimerase: rpe (ccbrp13_28790), ccbrp13_31250.

This pathway is Pentose and glucuronate interconversions - Ktedonobacteria bacterium brp13.
KEGG pathway kbb00040
Class: Metabolism > Carbohydrate metabolism
